# Styrene degradation - Roseomonas gilardii
KEGG pathway rgi00643
Organism: Roseomonas gilardii (Prokaryotes > Bacteria > Alphaproteobacteria > Roseomonas)
Derived from the reference map by orthology, which does not show that the pathway is active here.
Class: Metabolism > Xenobiotics biodegradation and metabolism

## Reactions
- Homogentisate => 4-Maleylacetoacetate. Homogentisate + Oxygen <=> 4-Maleylacetoacetate (R02519, EC 1.13.11.5). Catalysed by homogentisate 1,2-dioxygenase: RGI145_15215.
- 4-Maleylacetoacetate <=> 4-Fumarylacetoacetate (R03181, EC 5.2.1.2). Catalysed by maleylacetoacetate isomerase: RGI145_15205.
- 4-Fumarylacetoacetate => Fumarate + Acetoacetate. Acetoacetate + Fumarate <=> 4-Fumarylacetoacetate + H2O (R01364, EC 3.7.1.2). Catalysed by fumarylacetoacetase: RGI145_15210.
- Lactoyl-CoA => (S)-Lactate. Lactoyl-CoA + Acetate <=> (S)-Lactate + Acetyl-CoA (R05508, EC 2.8.3.1). Catalysed by propionate CoA-transferase: RGI145_20565.
- Acrylonitrile => Acrylamide. Acrylamide <=> Acrylonitrile + H2O (R05379, EC 4.2.1.84). Catalysed by nitrile hydratase subunit alpha: RGI145_12625; nitrile hydratase subunit beta: RGI145_12630, RGI145_12635.
- Acrylamide => Acrylic acid. Acrylic acid + Ammonia <=> Acrylamide + H2O (R05551, EC 3.5.1.4). Catalysed by amidase: RGI145_05845, RGI145_05860, RGI145_18365.
- Phenylacetonitrile => 2-Phenylacetamide. Phenylacetonitrile + H2O <=> 2-Phenylacetamide (R07854, EC 4.2.1.84). Catalysed by nitrile hydratase subunit alpha: RGI145_12625; nitrile hydratase subunit beta: RGI145_12630, RGI145_12635.
- 2-Phenylacetamide => Phenylacetic acid. 2-Phenylacetamide + H2O <=> Phenylacetic acid + Ammonia (R02540, EC 3.5.1.4). Catalysed by amidase: RGI145_05845, RGI145_05860, RGI145_18365.

## Other genes on the map
- RGI145_16715: hypothetical protein
